L-serine biosynthesis in Aeromonas salmonicida subsp. pectinolytica 34mel

Class: Amino-acid biosynthesis. Proteins placed by automatic annotation (unreviewed entries).

Sub-pathway: L-serine from 3-phospho-D-glycerate
Step 1 of 3: phosphoglycerate dehydrogenase (EC 1.1.1.95); 2-oxoglutarate reductase (EC 1.1.1.399). Genes: serA (Asalp_30920, T0PI23)
  (2R)-3-phosphoglycerate + NAD(+) = 3-phosphooxypyruvate + NADH + H(+) [RHEA:12641]
  (R)-2-hydroxyglutarate + NAD(+) = 2-oxoglutarate + NADH + H(+) [RHEA:49612]
Step 2 of 3: phosphoserine transaminase (EC 2.6.1.52). Genes: serC (Asalp_28350, T0QTF6)
  O-phospho-L-serine + 2-oxoglutarate = 3-phosphooxypyruvate + L-glutamate [RHEA:14329]
  4-(phosphooxy)-L-threonine + 2-oxoglutarate = (R)-3-hydroxy-2-oxo-4-phosphooxybutanoate + L-glutamate [RHEA:16573]
Step 3 of 3: phosphoserine phosphatase (EC 3.1.3.3). Genes: serB (Asalp_05590, T0PIY3)
  O-phospho-D-serine + H2O = D-serine + phosphate [RHEA:24873]
  O-phospho-L-serine + H2O = L-serine + phosphate [RHEA:21208]
